AGORA2 Paeniclostridium sordellii SSCC18838: Purine synthesis
Organism: Paeniclostridium sordellii SSCC18838
11 reactions and 9 genes.
Reactions are grouped by the subsystem they have in other AGORA2 strains.

1. adenylsuccinate lyase, EC 4.3.2.2
   N6-(1,2-Dicarboxyethyl)-AMP <-> AMP + Fumarate  (cytoplasm)
   Genes: Paeniclostridium_sordellii_SSCC18838__.RAST.CDS.1926
   Rhea 16856; KEGG R01083; MetaNetX MNXR95493

2. adenylosuccinate lyase, EC 4.3.2.2
   (S)-2-[5-Amino-1-(5-phospho-D-ribosyl)imidazole-4-carboxamido]succinate <-> 5-Amino-1-(5-Phospho-D-ribosyl)imidazole-4-carboxamide + Fumarate  (cytoplasm)
   Genes: Paeniclostridium_sordellii_SSCC18838__.RAST.CDS.1926
   MetaNetX MNXR95494

3. Phosphoribosylaminoimidazolecarboxamide Formyltransferase, EC 2.1.2.3
   10-Formyltetrahydrofolate + 5-Amino-1-(5-Phospho-D-ribosyl)imidazole-4-carboxamide <-> 5-Formamido-1-(5-phospho-D-ribosyl)imidazole-4-carboxamide + 5,6,7,8-Tetrahydrofolate  (cytoplasm)
   Genes: Paeniclostridium_sordellii_SSCC18838__.RAST.CDS.3038 and Paeniclostridium_sordellii_SSCC18838__.RAST.CDS.3038
   Rhea 22195; KEGG R04560; MetaNetX MNXR95639

4. IMP Cyclohydrolase, EC 2.1.2.3, 3.5.4.10
   H2O + IMP <-> 5-Formamido-1-(5-phospho-D-ribosyl)imidazole-4-carboxamide  (cytoplasm)
   Genes: Paeniclostridium_sordellii_SSCC18838__.RAST.CDS.3038 and Paeniclostridium_sordellii_SSCC18838__.RAST.CDS.3038
   Rhea 18448; KEGG R01127; MetaNetX MNXR100783

5. Glutamine Phosphoribosyldiphosphate Amidotransferase, EC 2.4.2.14
   L-glutamine + H2O + 5-Phospho-alpha-D-ribose 1-diphosphate -> L-glutamate + Diphosphate + 5-Phospho-beta-D-ribosylamine  (cytoplasm)
   Genes: Paeniclostridium_sordellii_SSCC18838__.RAST.CDS.3041
   Rhea 14908; KEGG R01072; MetaNetX MNXR100287

6. phosphoribosylglycinamide synthetase, EC 6.3.4.13
   ATP + Glycine + 5-Phospho-beta-D-ribosylamine -> ADP + N1-(5-Phospho-D-ribosyl)glycinamide + H+ + phosphate  (cytoplasm)
   Genes: Paeniclostridium_sordellii_SSCC18838__.RAST.CDS.3037
   MetaNetX MNXR69784

7. phosphoribosylglycinamide formyltransferase, irreversible, EC 2.1.2.2
   10-Formyltetrahydrofolate + N1-(5-Phospho-D-ribosyl)glycinamide -> N2-Formyl-N1-(5-phospho-D-ribosyl)glycinamide + H+ + 5,6,7,8-Tetrahydrofolate  (cytoplasm)
   Genes: Paeniclostridium_sordellii_SSCC18838__.RAST.CDS.3039
   MetaNetX MNXR2551

8. Phosphoribosylformylglycinamidine Synthase, EC 6.3.5.3
   ATP + N2-Formyl-N1-(5-phospho-D-ribosyl)glycinamide + L-glutamine + H2O -> ADP + 2-(Formamido)-N1-(5-phospho-D-ribosyl)acetamidine + L-glutamate + H+ + phosphate  (cytoplasm)
   Genes: unknown gene and Paeniclostridium_sordellii_SSCC18838__.RAST.CDS.3036 and Paeniclostridium_sordellii_SSCC18838__.RAST.CDS.3036
   MetaNetX MNXR103165

9. phosphoribosylaminoimidazole synthase, EC 6.3.3.1
   ATP + 2-(Formamido)-N1-(5-phospho-D-ribosyl)acetamidine -> ADP + 5-amino-1-(5-phospho-D-ribosyl)imidazole + 2 H+ + phosphate  (cytoplasm)
   Genes: Paeniclostridium_sordellii_SSCC18838__.RAST.CDS.3040
   MetaNetX MNXR103157

10. Phosphoribosylaminoimidazole carboxylase, EC 4.1.1.21
   5-amino-1-(5-phospho-D-ribosyl)imidazole + ATP + Bicarbonate -> 5-amino-1-(5-phospho-D-ribosyl)imidazole-4-carboxylate + ADP + H+ + phosphate  (cytoplasm)
   Genes: Paeniclostridium_sordellii_SSCC18838__.RAST.CDS.3043 and unknown gene
   MetaNetX MNXR79878

11. phosphoribosylaminoimidazolesuccinocarboxamide synthase, EC 6.3.2.6
   5-amino-1-(5-phospho-D-ribosyl)imidazole-4-carboxylate + L-aspartate + ATP -> (S)-2-[5-Amino-1-(5-phospho-D-ribosyl)imidazole-4-carboxamido]succinate + ADP + H+ + phosphate  (cytoplasm)
   Genes: Paeniclostridium_sordellii_SSCC18838__.RAST.CDS.3042
   MetaNetX MNXR103158

Genes: Paeniclostridium_sordellii_SSCC18838__.RAST.CDS.1926, Paeniclostridium_sordellii_SSCC18838__.RAST.CDS.3038, Paeniclostridium_sordellii_SSCC18838__.RAST.CDS.3043, Paeniclostridium_sordellii_SSCC18838__.RAST.CDS.3039, Paeniclostridium_sordellii_SSCC18838__.RAST.CDS.3041, Paeniclostridium_sordellii_SSCC18838__.RAST.CDS.3037, Paeniclostridium_sordellii_SSCC18838__.RAST.CDS.3040, Paeniclostridium_sordellii_SSCC18838__.RAST.CDS.3042, Paeniclostridium_sordellii_SSCC18838__.RAST.CDS.3036